Organism: Desulfobulbus oralis. Proteins placed by automatic annotation (unreviewed entries).

Other members. Genes: glgB (CAY53_05135, A0A2L1GML9)

Pathway: glycogen biosynthesis (glycan biosynthesis) in Desulfobulbus oralis.
